MapMan bin: Protein homeostasis > proteolysis > serine-type peptidase activities > chloroplast Clp-type protease complex > adaptor component ClpS
Species: Capsicum annuum
Database: MapMan bin assignment (PLAZA 5.0)
Identifier: 19.4.2.9.6
Parent bin: Protein homeostasis > proteolysis > serine-type peptidase activities > chloroplast Clp-type protease complex

Genes assigned to this bin (1):
- CAN.G438.125
